Prephenate biosynthesis in Antrihabitans stalactiti

Class: Metabolic intermediate biosynthesis. Proteins placed by automatic annotation (unreviewed entries).

Other members. Genes: FGL95_09580 (A0A848KA72)
